A KEGG organism pathway
Organism: Thiothrix litoralis (Prokaryotes > Bacteria > other Gammaproteobacteria > Thiothrix)
The steps and any description are KEGG's general ones. This genome's genes are matched to them by orthology.
Only part of this genome's gene assignments is listed here.

[Genes]
  cysE (J9253_07220): serine O-acetyltransferase [K00640; EC 2.3.1.30]
  cysE (J9253_12035): serine O-acetyltransferase [K00640; EC 2.3.1.30]
  J9253_19055: serine O-acetyltransferase [K00640; EC 2.3.1.30]
  wecA (J9253_12735): UDP-N-acetylglucosamine--undecaprenyl-phosphate N-acetylglucosaminephosphotransferase [K02851; EC 2.7.8.33, 2.7.8.35]
  wecA (J9253_14085): UDP-N-acetylglucosamine--undecaprenyl-phosphate N-acetylglucosaminephosphotransferase [K02851; EC 2.7.8.33, 2.7.8.35]

This pathway is Exopolysaccharide biosynthesis - Thiothrix litoralis.
KEGG pathway tlo00543
Class: Metabolism > Glycan biosynthesis and metabolism
